Organism: Kluyvera cryocrescens. Proteins placed by automatic annotation (unreviewed entries).

Sub-pathway: propanoate from L-threonine
Step 4 of 4: propionate kinase (EC 2.7.2.15). Genes: tdcD (NCTC12993_01622, A0A485AFQ2)
  propanoate + ATP = propanoyl phosphate + ADP [RHEA:23148]

Pathway: L-threonine degradation via propanoate pathway (amino-acid degradation) in Kluyvera cryocrescens.
